Lacto-N-neotetraose biosynthesis in Caballeronia sordidicola

Class: Glycan metabolism. Proteins placed by automatic annotation (unreviewed entries).

Other members. Genes: AWB64_00540 (A0A158EZ07)
